Lipoprotein biosynthesis (diacylglyceryl transfer) in Legionella adelaidensis

Class: Protein modification. Proteins placed by automatic annotation (unreviewed entries).

Member: phosphatidylglycerol--prolipoprotein diacylglyceryl transferase (EC 2.5.1.145). Genes: lgt (Lade_2129, A0A0W0R159)
  L-cysteinyl-[prolipoprotein] + a 1,2-diacyl-sn-glycero-3-phospho-(1'-sn-glycerol) = an S-1,2-diacyl-sn-glyceryl-L-cysteinyl-[prolipoprotein] + sn-glycerol 1-phosphate + H(+) [RHEA:56712]
